(R)-pantothenate biosynthesis in Neptunicella marina

Class: Cofactor biosynthesis. Proteins placed by automatic annotation (unreviewed entries).

Sub-pathway: (R)-pantoate from 3-methyl-2-oxobutanoate
Step 1 of 2: 3-methyl-2-oxobutanoate hydroxymethyltransferase (EC 2.1.2.11). Genes: panB (H8B19_08950, A0A8J6IUC7)
  (6R)-5,10-methylene-5,6,7,8-tetrahydrofolate + 3-methyl-2-oxobutanoate + H2O = 2-dehydropantoate + (6S)-5,6,7,8-tetrahydrofolate [RHEA:11824]
Step 2 of 2: 2-dehydropantoate 2-reductase (EC 1.1.1.169). Genes: H8B19_01535 (A0A8J6LX27), H8B19_02455 (A0A8J6LXD8)
  (R)-pantoate + NADP(+) = 2-dehydropantoate + NADPH + H(+) [RHEA:16233]

Sub-pathway: (R)-pantothenate from (R)-pantoate and beta-alanine
Step 1 of 1: pantoate--beta-alanine ligase (AMP-forming) (EC 6.3.2.1). Genes: panC (H8B19_08945, A0A8J6ITG8)
  (R)-pantoate + beta-alanine + ATP = (R)-pantothenate + AMP + diphosphate + H(+) [RHEA:10912]
